aldosterone signaling pathway
Sus scrofa, Rat Genome Database Pathway Ontology annotations

Aldosterone signaling through the mineralocorticoid receptor plays an important role in the balance of fluids and electrolytes in the body. Its biosynthesis is primarily regulated by the renin-angiotensin system and potassium ions concentration.

Identifier: PW:0000568
Parent terms: is a transcription factor mediated signaling pathway; is a mineralocorticoid signaling pathway; is a transcription pathway via transcription factor mediated signaling
Evidence codes: ISO sequence orthology

Genes annotated directly (21):
- CASP8AP2 (caspase 8 associated protein 2): ISO PMID:21784126
- CREBBP (CREB binding protein): ISO PMID:21784126
- DAXX (death domain associated protein): ISO PMID:21784126
- DHX9 (DExH-box helicase 9): ISO PMID:21784126
- ELL (elongation factor for RNA polymerase II): ISO PMID:21784126
- FAF1 (Fas associated factor 1): ISO PMID:21784126
- FKBP4 (FKBP prolyl isomerase 4): ISO PMID:21784126
- FKBP5 (FKBP prolyl isomerase 5): ISO PMID:21784126
- HSP90AA1 (heat shock protein 90 alpha family class A member 1): ISO PMID:21784126
- HSP90AB1 (heat shock protein 90 alpha family class B member 1): ISO PMID:21784126
- JAK2 (Janus kinase 2): ISO PMID:15932931
- NCOA1 (nuclear receptor coactivator 1): ISO PMID:21784126
- NCOA2 (nuclear receptor coactivator 2): ISO PMID:21784126
- NCOR1 (nuclear receptor corepressor 1): ISO PMID:21784126
- NCOR2 (nuclear receptor corepressor 2): ISO PMID:21784126
- NFYC (nuclear transcription factor Y subunit gamma): ISO PMID:21784126
- NR3C2 (nuclear receptor subfamily 3 group C member 2): ISO PMID:21784126
- PIAS1 (protein inhibitor of activated STAT 1): ISO PMID:21784126
- PPARGC1A (PPARG coactivator 1 alpha): ISO PMID:21784126
- PTGES3 (prostaglandin E synthase 3): ISO PMID:21784126
- UBE2I (ubiquitin conjugating enzyme E2 I): ISO PMID:21784126
